A KEGG organism pathway
Organism: Nitratireductor mangrovi (Prokaryotes > Bacteria > Alphaproteobacteria > Nitratireductor)
The steps and any description are KEGG's general ones. This genome's genes are matched to them by orthology.

[Reactions]
- D-Glucose 1-phosphate <=> D-Glucose 6-phosphate (R08639, EC 5.4.2.2). Catalysed by phosphomannomutase / phosphoglucomutase: FQ775_12110.
- 1D-myo-Inositol 3-phosphate => myo-Inositol. 1D-myo-Inositol 3-phosphate + H2O <=> myo-Inositol + Orthophosphate (R01187, EC 3.1.3.25). Catalysed by myo-inositol-1(or 4)-monophosphatase: FQ775_01445, FQ775_06100.
- D-Glucose => D-Glucose 6-phosphate. ATP + D-Glucose <=> ADP + D-Glucose 6-phosphate (R00299, EC 2.7.1.2). Catalysed by glucokinase: FQ775_03185.

This pathway is Streptomycin biosynthesis - Nitratireductor mangrovi.
KEGG pathway niy00521
Class: Metabolism > Biosynthesis of other secondary metabolites
